One subsystem of 2763658.3 (emmamglass/ProbioticsAndWomensHealth), a genome-scale metabolic model of Ligaoa zhengdingensis: 5 reactions and 2 genes.
The model file names no subsystems; reactions are grouped by the subsystem or pathway that their identifiers have in BiGG, VMH, KEGG or MetaCyc, so a group may be only a fragment of its pathway.
The model names genes by KEGG entries, such as dia:Dtpsy_1592. These are probably homologs, not this organism's own genes.

reaction | equation | compartment | EC | gene rule | PMID
1,3,4,6-Tetrachloro-1,4-cyclohexadiene chlorohydrolase | 1,3,4,6-Tetrachloro-1,4-cyclohexadiene + H2O <=> H+ + Cl- + 2,4,5-Trichloro-2,5-cyclohexadiene-1-ol | cytosol | 3.8.1.5 | dia:Dtpsy_1592 | -
LINB2-RXN | 2,4,5-Trichloro-2,5-cyclohexadiene-1-ol + H2O <=> Cl- + 2,5-Dichloro-2,5-cyclohexadiene-1,4-diol + H+ | cytosol | 3.8.1.5 | dia:Dtpsy_1592 | -
beta-hexachlorocyclohexane halidohydrolase | beta-BHC + H2O <=> beta-2,3,4,5,6-Pentachlorocyclohexanol + H+ + Cl- | cytosol | 3.8.1.5 | dia:Dtpsy_1592 | -
beta-2,3,4,5,6-Pentachlorocyclohexanol halidohydrolase | H2O + beta-2,3,4,5,6-Pentachlorocyclohexanol <=> beta-2,3,5,6-Tetrachloro-1,4-cyclohexanediol + H+ + Cl- | cytosol | 3.8.1.5 | dia:Dtpsy_1592 | -
Chloroacetic acid halidohydrolase | Chloroacetic acid + H2O <=> H+ + Cl- + Glycolate | cytosol | 3.8.1.2, 3.8.1.3 | paeh:H70357_05165 | -

Subsystem: Chlorocyclohexane and chlorobenzene degradation